A KEGG organism pathway
Organism: Fervidobacterium nodosum (Prokaryotes > Bacteria > Thermotogota > Fervidobacterium)
Projected from a reference pathway through KEGG orthologs, so not all of it need apply to this organism.

## Reaction sequence 1
1. Tetrahydrofolate <=> 5,10-Methylenetetrahydrofolate. 5,10-Methylenetetrahydrofolate + Glycine + H2O <=> Tetrahydrofolate + L-Serine (R00945, EC 2.1.2.1). Catalysed by glycine hydroxymethyltransferase: Fnod_0085.
2. 5,10-Methylenetetrahydrofolate <=> 5,10-Methenyltetrahydrofolate. 5,10-Methylenetetrahydrofolate + NADP+ <=> 5,10-Methenyltetrahydrofolate + NADPH (R01220, EC 1.5.1.5). Catalysed by methylenetetrahydrofolate dehydrogenase (NADP+) / methenyltetrahydrofolate cyclohydrolase: Fnod_1338.
3. 5,10-Methenyltetrahydrofolate <=> 10-Formyltetrahydrofolate. 5,10-Methenyltetrahydrofolate + H2O <=> 10-Formyltetrahydrofolate + H+ (R01655, EC 3.5.4.9). Catalysed by methylenetetrahydrofolate dehydrogenase (NADP+) / methenyltetrahydrofolate cyclohydrolase: Fnod_1338; methenyltetrahydrofolate cyclohydrolase: Fnod_0902.
4. 10-Formyltetrahydrofolate <=> Tetrahydrofolate. Tetrahydrofolate + Formate + ATP <=> ADP + Orthophosphate + 10-Formyltetrahydrofolate (R00943, EC 6.3.4.3). Catalysed by formate--tetrahydrofolate ligase: Fnod_1079.

## Further reactions
- 5-Methyltetrahydrofolate <=> Tetrahydrofolate. 5-Methyltetrahydrofolate + L-Homocysteine <=> Tetrahydrofolate + L-Methionine (R00946, EC 2.1.1.13). Catalysed by 5-methyltetrahydrofolate--homocysteine methyltransferase: Fnod_0772.
- Tetrahydrofolate <=> 5,10-Methylenetetrahydrofolate. [Protein]-S8-aminomethyldihydrolipoyllysine + Tetrahydrofolate <=> Dihydrolipoylprotein + 5,10-Methylenetetrahydrofolate + Ammonia (R04125, EC 2.1.2.10). Catalysed by glycine cleavage system T protein (aminomethyltransferase): Fnod_0976.
- 5,10-Methylenetetrahydrofolate <=> Tetrahydrofolate. 5,10-Methylenetetrahydrofolate + dUMP + NADPH + H+ <=> Tetrahydrofolate + dTMP + NADP+ (R06613, EC 2.1.1.148). Catalysed by thymidylate synthase (FAD): Fnod_1336.
- 5,10-Methylenetetrahydrofolate => 5-Methyltetrahydrofolate. 5-Methyltetrahydrofolate + NAD+ <=> 5,10-Methylenetetrahydrofolate + NADH + H+ (R07168, EC 1.5.1.54). Catalysed by methylenetetrahydrofolate reductase (NADH): Fnod_1279.
- 5,10-Methenyltetrahydrofolate => Folinic acid. Folinic acid <=> 5,10-Methenyltetrahydrofolate + H2O (R02300, EC 2.1.2.10). Catalysed by glycine cleavage system T protein (aminomethyltransferase): Fnod_0976.
- Folinic acid => 5,10-Methenyltetrahydrofolate. ATP + Folinic acid + H+ <=> ADP + Orthophosphate + 5,10-Methenyltetrahydrofolate (R02301, EC 6.3.3.2). Catalysed by glutamate formiminotransferase / 5-formyltetrahydrofolate cyclo-ligase: Fnod_0808.
- 5-Formiminotetrahydrofolate <=> Tetrahydrofolate. 5-Formiminotetrahydrofolate + L-Glutamate <=> Tetrahydrofolate + N-Formimino-L-glutamate (R02287, EC 2.1.2.5). Catalysed by glutamate formiminotransferase / 5-formyltetrahydrofolate cyclo-ligase: Fnod_0808.
- 5,10-Methenyltetrahydrofolate => Tetrahydrofolate. 5'-Phosphoribosylglycinamide + 5,10-Methenyltetrahydrofolate + H2O <=> 5'-Phosphoribosyl-N-formylglycinamide + Tetrahydrofolate (R04326, EC 2.1.2.2). Catalysed by phosphoribosylglycinamide formyltransferase 1: Fnod_1674.
- Folinic acid => Tetrahydrofolate. Folinic acid + L-Glutamate <=> Tetrahydrofolate + N-Formyl-L-glutamate (R03189, EC 2.1.2.5). Catalysed by glutamate formiminotransferase / 5-formyltetrahydrofolate cyclo-ligase: Fnod_0808.
- 10-Formyltetrahydrofolate => Tetrahydrofolate. L-Methionyl-tRNA + 10-Formyltetrahydrofolate <=> Tetrahydrofolate + N-Formylmethionyl-tRNA (R03940, EC 2.1.2.9). Catalysed by methionyl-tRNA formyltransferase: Fnod_0907.
- 10-Formyltetrahydrofolate <=> Tetrahydrofolate. 10-Formyltetrahydrofolate + 5'-Phosphoribosylglycinamide <=> Tetrahydrofolate + 5'-Phosphoribosyl-N-formylglycinamide (R04325, EC 2.1.2.2). Catalysed by phosphoribosylglycinamide formyltransferase 1: Fnod_1674.
- 10-Formyltetrahydrofolate <=> Tetrahydrofolate. 10-Formyltetrahydrofolate + 1-(5'-Phosphoribosyl)-5-amino-4-imidazolecarboxamide <=> Tetrahydrofolate + 1-(5'-Phosphoribosyl)-5-formamido-4-imidazolecarboxamide (R04560, EC 2.1.2.3). Catalysed by phosphoribosylaminoimidazolecarboxamide formyltransferase / IMP cyclohydrolase: Fnod_1150.

The pathway described above: One carbon pool by folate - Fervidobacterium nodosum
KEGG pathway fno00670
Class: Metabolism > Metabolism of cofactors and vitamins

## Modules complete in this genome
- C1-unit interconversion, prokaryotes (M00140)
- Glycine cleavage system (M00621)
